L-arginine degradation via AST pathway in Vibrio aquimaris

Class: Amino-acid degradation. Proteins placed by automatic annotation (unreviewed entries).

Sub-pathway: L-glutamate and succinate from L-arginine
Step 4 of 5: succinylglutamate-semialdehyde dehydrogenase (EC 1.2.1.71). Genes: astD (FIV01_13465, A0A5P9CME7)
  N-succinyl-L-glutamate 5-semialdehyde + NAD(+) + H2O = N-succinyl-L-glutamate + NADH + 2 H(+) [RHEA:10812]
Step 5 of 5: succinylglutamate desuccinylase (EC 3.5.1.96). Genes: astE (FIV01_06715, A0A5P9CJP2)
  N-succinyl-L-glutamate + H2O = L-glutamate + succinate [RHEA:15169]
